GMP biosynthesis in Gemmobacter megaterium

Class: Purine metabolism. Proteins placed by automatic annotation (unreviewed entries).

Sub-pathway: GMP from XMP (L-Gln route)
Step 1 of 1: GMP synthase (glutamine-hydrolyzing) (EC 6.3.5.2). Genes: guaA (SAMN05421774_101143, A0A1N7K020)
  XMP + L-glutamine + ATP + H2O = GMP + L-glutamate + AMP + diphosphate + 2 H(+) [RHEA:11680]
